A KEGG organism pathway
Organism: Halioglobus sp. Uisw_031 (Prokaryotes > Bacteria > other Gammaproteobacteria > Halioglobus)
The steps and any description are KEGG's general ones. This genome's genes are matched to them by orthology.
Only part of this genome's gene assignments is listed here.

Reactions:
* L-Glutamate => L-Glutamyl-tRNA(Glu). tRNA(Glu) + L-Glutamate + ATP <=> L-Glutamyl-tRNA(Glu) + Diphosphate + AMP (R05578, EC 6.1.1.17). Catalysed by glutamyl-tRNA synthetase: gltX (ABXT62_06715).
* L-Glutamyl-tRNA(Glu) => (S)-4-Amino-5-oxopentanoate. L-Glutamyl-tRNA(Glu) + NADPH + H+ <=> (S)-4-Amino-5-oxopentanoate + tRNA(Glu) + NADP+ (R04109, EC 1.2.1.70). Catalysed by glutamyl-tRNA reductase: hemA (ABXT62_03720).

The pathway described above: Porphyrin metabolism - Halioglobus sp. Uisw_031
KEGG pathway haui00860
Class: Metabolism > Metabolism of cofactors and vitamins
